Propanoate degradation in Amnibacterium flavum

Class: Organic acid metabolism. Proteins placed by automatic annotation (unreviewed entries).

Member: aconitate hydratase (EC 4.2.1.3). Genes: acnA (DDQ50_11245, A0A2V1HQK6)
  citrate = D-threo-isocitrate [RHEA:10336]
Member: methylisocitrate lyase (EC 4.1.3.30). Genes: prpB (DDQ50_13585, A0A2V1HQU0)
  (2S,3R)-3-hydroxybutane-1,2,3-tricarboxylate = pyruvate + succinate [RHEA:16809]
